# Snu13
Organism: Mus musculus (translated from human by orthology)
Identifier: Q9D0T1
Protein name: NHP2-like protein 1

Regulation collected from pathway and interaction resources:
- Binding partners, no direction known: Cdkn2c [HPRD, SPIKE; PMID 16169070]; Gtf3c1 [HPRD, SPIKE; PMID 16169070]; Lrif1 [HPRD, SPIKE; PMID 16169070]; Nufip1 [BioGRID, HINT; PMID 24234454, 17636026, 27594683]; Pola2 [HPRD, SPIKE; PMID 16169070]; Prpf4 [HINT, Lit-BM-17; PMID 16723661, 26496610, 28781166, 30315277, 30975767, 33961781, 38658629, 38778104]; Rad17 [HPRD, Lit-BM-17, SPIKE; PMID 10593953, 16189514]; Rbm10 [HPRD, SPIKE; PMID 16169070, 16713569]; Rbm10 [HPRD, SPIKE; PMID 16169070, 16713569]; Xrcc6 [HPRD, SPIKE; PMID 16169070]